Pentose phosphate pathway in Cotesia chilonis

Class: Carbohydrate degradation. Proteins placed by automatic annotation (unreviewed entries).

Sub-pathway: D-glyceraldehyde 3-phosphate and beta-D-fructose 6-phosphate from D-ribose 5-phosphate and D-xylulose 5-phosphate (non-oxidative stage)
Step 2 of 3: transaldolase (EC 2.2.1.2). Genes: A0A411G624
  D-sedoheptulose 7-phosphate + D-glyceraldehyde 3-phosphate = D-erythrose 4-phosphate + beta-D-fructose 6-phosphate [RHEA:17053]

Sub-pathway: D-ribulose 5-phosphate from D-glucose 6-phosphate (oxidative stage)
Step 1 of 3: glucose-6-phosphate dehydrogenase (NADP(+)) (EC 1.1.1.49); glucose-6-phosphate dehydrogenase [NAD(P)(+)] (EC 1.1.1.363). Genes: A0A411G6B5
  D-glucose 6-phosphate + NADP(+) = 6-phospho-D-glucono-1,5-lactone + NADPH + H(+) [RHEA:15841]
Step 2 of 3: 6-phosphogluconolactonase (EC 3.1.1.31). Genes: A0A411G632
  6-phospho-D-glucono-1,5-lactone + H2O = 6-phospho-D-gluconate + H(+) [RHEA:12556]
Step 3 of 3: phosphogluconate dehydrogenase (NADP(+)-dependent, decarboxylating) (EC 1.1.1.44). Genes: A0A411G6U3
  6-phospho-D-gluconate + NADP(+) = D-ribulose 5-phosphate + CO2 + NADPH [RHEA:10116]
